Histidine biosynthesis in Anaeromyxobacter dehalogenans 2CP-1

Genome GCF_000022145.1 (Myxococcota); 9 of 11 orthologous groups present.

- PrsA, Phosphoribosylpyrophosphate synthetase (COG0462; EC 2.7.6.1): A2CP1_RS00700 (WP_012524207.1, 321 aa)
- HisG, ATP phosphoribosyltransferase (COG0040; EC 2.4.2.17): A2CP1_RS01945 (WP_012631804.1, 221 aa)
- HisI2, Phosphoribosyl-ATP pyrophosphohydrolase (COG0140; EC 3.6.1.31): A2CP1_RS23585 (WP_012524820.1, 110 aa)
- HisA, Phosphoribosylformimino-5-aminoimidazole carboxamide ribonucleotide (ProFAR) isomerase (COG0106; EC 5.3.1.16): A2CP1_RS03745 (WP_012524818.1, 238 aa)
- HisF, Imidazole glycerol-phosphate, synthase subunit (COG0107; EC 4.3.2.10): A2CP1_RS03750 (WP_012632133.1, 254 aa)
- HisH, Imidazole glycerol-phosphate synthase, glutamine amidotransferase subunit (COG0118; EC 4.3.2.10): A2CP1_RS03740 (WP_012632132.1, 204 aa)
- HisB2, Imidazole glycerol-phosphate dehydratase (COG0131; EC 4.2.1.19): A2CP1_RS03735 (WP_012632131.1, 208 aa)
- HIS2, Histidinol phosphatase, PHP family (COG1387; EC 3.1.3.15): A2CP1_RS06980 (WP_012632695.1, 592 aa)
- HisD, Histidinol dehydrogenase (COG0141; EC 1.1.1.23): A2CP1_RS03730 (WP_012632130.1, 468 aa)
Not found in this genome: HisI1 (COG0139), HisB1/GmhB (COG0241)
